Organism: Medicago truncatula
Source: MapMan bin assignment (PLAZA 5.0)

Genes assigned to this bin (4):
Medtr1g048160, Medtr7g114100, Medtr7g114130, Medtr8g096190

MapMan bin: Multi-process regulation > Programmed Cell Death (PCD) system > PCD suppressor (BON)
Identifier: 27.2.5
Parent bin: Multi-process regulation > Programmed Cell Death (PCD) system
